Fructose and mannose metabolism - Venturia canescens
KEGG pathway vcan00051
Organism: Venturia canescens (Eukaryotes > Animals > Insects > Hymenoptera)
Genes are placed on KEGG's reference pathway by orthology. The organism may not use every step.
Class: Metabolism > Carbohydrate metabolism

GDP-Man biosynthesis, Man => GDP-Man (module M01015, complete in this genome)
1) D-Mannose => D-Mannose 6-phosphate. ATP + D-Mannose <=> ADP + D-Mannose 6-phosphate (R01326, EC 2.7.1.1). Catalysed by hexokinase: Hex-A (122405815), 122409533.
2) D-Mannose 6-phosphate <=> D-Mannose 1-phosphate (R01818, EC 5.4.2.8). Catalysed by phosphomannomutase: Pmm2 (122414060).
3) D-Mannose 1-phosphate => GDP-mannose. GTP + D-Mannose 1-phosphate <=> Diphosphate + GDP-mannose (R00885, EC 2.7.7.13). Catalysed by mannose-1-phosphate guanylyltransferase: Gmppb (122409763), Gmppa (122412373).

GDP-L-Fuc biosynthesis, GDP-Man => GDP-L-Fuc (module M01016, complete in this genome)
1) GDP-mannose => GDP-4-dehydro-6-deoxy-D-mannose. GDP-mannose <=> GDP-4-dehydro-6-deoxy-D-mannose + H2O (R00888, EC 4.2.1.47). Catalysed by GDPmannose 4,6-dehydratase: Gmd (122417502).
2) GDP-4-dehydro-6-deoxy-D-mannose => GDP-L-fucose. GDP-L-fucose + NADP+ <=> GDP-4-dehydro-6-deoxy-D-mannose + NADPH + H+ (R05692, EC 1.1.1.271). Catalysed by GDP-L-fucose synthase: Gmer (122419531).

Further reactions
* D-Fructose 6-phosphate <=> D-Mannose 6-phosphate. D-Mannose 6-phosphate <=> D-Fructose 6-phosphate (R00772, EC 5.3.1.8). Catalysed by mannose-6-phosphate isomerase: Mpi (122415637).
* D-Fructose => D-Fructose 6-phosphate. ATP + D-Fructose <=> ADP + D-Fructose 6-phosphate (R00760, EC 2.7.1.1). Catalysed by hexokinase: Hex-A, 122409533.
* D-Fructose 6-phosphate => D-Fructose 1,6-bisphosphate. ATP + D-Fructose 6-phosphate <=> ADP + D-Fructose 1,6-bisphosphate (R00756, EC 2.7.1.11). Catalysed by 6-phosphofructokinase 1: Pfk (122415747).
* D-Fructose 1,6-bisphosphate => D-Fructose 6-phosphate. D-Fructose 1,6-bisphosphate + H2O <=> D-Fructose 6-phosphate + Orthophosphate (R00762, EC 3.1.3.11). Catalysed by fructose-1,6-bisphosphatase I: fbp (122416930).
* D-Fructose 1,6-bisphosphate <=> D-Glyceraldehyde 3-phosphate. D-Fructose 1,6-bisphosphate <=> Glycerone phosphate + D-Glyceraldehyde 3-phosphate (R01068, EC 4.1.2.13). Catalysed by fructose-bisphosphate aldolase, class I: Ald1 (122405834), 122406305.
* D-Glyceraldehyde 3-phosphate <=> Glycerone phosphate (R01015, EC 5.3.1.1). Catalysed by triosephosphate isomerase (TIM): Tpi (122419549).
* beta-D-Fructose 2,6-bisphosphate => D-Fructose 6-phosphate. beta-D-Fructose 2,6-bisphosphate + H2O <=> D-Fructose 6-phosphate + Orthophosphate (R00763, EC 3.1.3.46). Catalysed by 6-phosphofructo-2-kinase / fructose-2,6-biphosphatase 1: 122413122; 6-phosphofructo-2-kinase / fructose-2,6-biphosphatase 2: Pfrx (122406707).
* D-Fructose => D-Fructose 1-phosphate. ATP + D-Fructose <=> ADP + D-Fructose 1-phosphate (R00866, EC 2.7.1.3). Catalysed by ketohexokinase: 122416497.
* D-Fructose 1-phosphate <=> Glycerone phosphate + D-Glyceraldehyde (R02568, EC 4.1.2.13). Catalysed by fructose-bisphosphate aldolase, class I: Ald1, 122406305.
* D-Sorbitol <=> D-Fructose. D-Sorbitol + NAD+ <=> D-Fructose + NADH + H+ (R00875, EC 1.1.1.14). Catalysed by L-iditol 2-dehydrogenase: 122411846.
* D-Sorbitol <=> alpha-D-Glucose. D-Sorbitol + NADP+ <=> alpha-D-Glucose + NADPH + H+ (R01787, EC 1.1.1.21). Catalysed by aldehyde reductase: 122419043, 122419045.
* L-Fuconate => 2-Dehydro-3-deoxy-L-fuconate. L-Fuconate <=> 2-Dehydro-3-deoxy-L-fuconate + H2O (R03688, EC 4.2.1.68). Catalysed by L-fuconate dehydratase: 122415778.

Modules complete in this genome
* GDP-L-Fuc biosynthesis, GDP-Man => GDP-L-Fuc (M01016)
* GDP-Man biosynthesis, Man => GDP-Man (M01015)
* GDP-Man biosynthesis, Fru-6P => GDP-Man (M01000)
